# Enzyme classification > EC_3 hydrolases

Organism: Secale cereale
Source: MapMan bin assignment (PLAZA 5.0)

Enzyme classification > EC_3 hydrolases > EC_3.1 hydrolase acting on ester bond (33):
- GWHGASIY020144
- GWHGASIY011247
- GWHGASIY011243
- GWHGASIY030154
- GWHGASIY012822
- GWHGASIY002565
- GWHGASIY034731
- GWHGASIY012670
- GWHGASIY002866
- GWHGASIY011251
- GWHGASIY042363
- GWHGASIY011650
- GWHGASIY011108
- GWHGASIY027612
- GWHGASIY043918
- GWHGASIY032645
- GWHGASIY011553
- GWHGASIY040317
- GWHGASIY030553
- GWHGASIY030542
- GWHGASIY004410
- GWHGASIY012671
- GWHGASIY030823
- GWHGASIY004611
- GWHGASIY041495
- GWHGASIY039959
- GWHGASIY033872
- GWHGASIY011240
- GWHGASIY011626
- GWHGASIY011246
- GWHGASIY012823
- GWHGASIY011245
- GWHGASIY002864

Enzyme classification > EC_3 hydrolases > EC_3.2 glycosylase (253):
GWHGASIY021178 GWHGASIY034676 GWHGASIY034683 GWHGASIY001942 GWHGASIY022343 GWHGASIY010093 GWHGASIY040519 GWHGASIY014278 GWHGASIY035140 GWHGASIY038120 GWHGASIY035222 GWHGASIY020071 GWHGASIY006883 GWHGASIY014682 GWHGASIY023295 GWHGASIY003115 GWHGASIY017351 GWHGASIY026193 GWHGASIY034671 GWHGASIY036132 GWHGASIY030726 GWHGASIY018104 GWHGASIY042107 GWHGASIY027115 GWHGASIY005393
GWHGASIY010096 GWHGASIY003658 GWHGASIY021502 GWHGASIY010702 GWHGASIY011754 GWHGASIY034680 GWHGASIY040930 GWHGASIY041253 GWHGASIY028415 GWHGASIY035079 GWHGASIY010043 GWHGASIY004067 GWHGASIY002996 GWHGASIY008705 GWHGASIY010307 GWHGASIY034314 GWHGASIY033601 GWHGASIY017340 GWHGASIY034705 GWHGASIY028607 GWHGASIY027162 GWHGASIY029275 GWHGASIY028599 GWHGASIY014063 GWHGASIY040202
GWHGASIY038366 GWHGASIY001944 GWHGASIY039937 GWHGASIY018850 GWHGASIY024212 GWHGASIY037508 GWHGASIY004075 GWHGASIY008600 GWHGASIY003660 GWHGASIY009300 GWHGASIY005325 GWHGASIY026839 GWHGASIY014060 GWHGASIY035989 GWHGASIY028831 GWHGASIY030149 GWHGASIY005244 GWHGASIY006492 GWHGASIY011970 GWHGASIY016761 GWHGASIY040435 GWHGASIY028579 GWHGASIY024651 GWHGASIY004664 GWHGASIY023123
GWHGASIY028436 GWHGASIY029274 GWHGASIY007885 GWHGASIY028173 GWHGASIY029691 GWHGASIY039704 GWHGASIY031231 GWHGASIY008770 GWHGASIY010226 GWHGASIY008775 GWHGASIY029572 GWHGASIY011727 GWHGASIY015841 GWHGASIY016941 GWHGASIY000584 GWHGASIY014549 GWHGASIY012628 GWHGASIY011751 GWHGASIY030573 GWHGASIY034752 GWHGASIY021227 GWHGASIY024294 GWHGASIY011938 GWHGASIY010646 GWHGASIY014653
GWHGASIY033868 GWHGASIY014824 GWHGASIY027523 GWHGASIY035145 GWHGASIY003615 GWHGASIY011728 GWHGASIY025744 GWHGASIY034675 GWHGASIY036652 GWHGASIY034689 GWHGASIY008785 GWHGASIY038808 GWHGASIY039072 GWHGASIY027325 GWHGASIY039656 GWHGASIY012625 GWHGASIY025755 GWHGASIY021129 GWHGASIY042113 GWHGASIY007884 GWHGASIY034704 GWHGASIY028176 GWHGASIY011418 GWHGASIY011752 GWHGASIY034511
GWHGASIY026823 GWHGASIY041545 GWHGASIY012439 GWHGASIY042547 GWHGASIY027161 GWHGASIY012636 GWHGASIY015550 GWHGASIY023038 GWHGASIY004609 GWHGASIY005354 GWHGASIY026989 GWHGASIY027447 GWHGASIY031529 GWHGASIY001937 GWHGASIY019540 GWHGASIY014681 GWHGASIY012436 GWHGASIY011755 GWHGASIY023119 GWHGASIY012614 GWHGASIY001074 GWHGASIY027160 GWHGASIY012632 GWHGASIY029505 GWHGASIY034749
GWHGASIY010916 GWHGASIY006881 GWHGASIY017353 GWHGASIY004612 GWHGASIY016278 GWHGASIY018849 GWHGASIY030142 GWHGASIY011412 GWHGASIY017017 GWHGASIY043638 GWHGASIY024300 GWHGASIY020116 GWHGASIY022866 GWHGASIY018313 GWHGASIY004868 GWHGASIY011968 GWHGASIY017357 GWHGASIY030802 GWHGASIY012748 GWHGASIY029991 GWHGASIY034703 GWHGASIY042387 GWHGASIY017356 GWHGASIY027159 GWHGASIY034682
GWHGASIY028437 GWHGASIY011958 GWHGASIY003116 GWHGASIY017453 GWHGASIY020225 GWHGASIY013842 GWHGASIY011923 GWHGASIY029043 GWHGASIY018314 GWHGASIY029253 GWHGASIY029989 GWHGASIY011759 GWHGASIY029990 GWHGASIY040305 GWHGASIY035345 GWHGASIY004667 GWHGASIY004613 GWHGASIY034681 GWHGASIY027163 GWHGASIY019579 GWHGASIY040073 GWHGASIY041546 GWHGASIY043714 GWHGASIY007297 GWHGASIY030680
GWHGASIY029996 GWHGASIY026559 GWHGASIY000621 GWHGASIY034668 GWHGASIY016126 GWHGASIY040259 GWHGASIY009306 GWHGASIY018440 GWHGASIY038119 GWHGASIY010092 GWHGASIY027614 GWHGASIY024289 GWHGASIY036219 GWHGASIY003002 GWHGASIY020228 GWHGASIY027323 GWHGASIY028172 GWHGASIY003247 GWHGASIY011953 GWHGASIY043657 GWHGASIY031016 GWHGASIY028435 GWHGASIY010691 GWHGASIY014470 GWHGASIY039583
GWHGASIY016977 GWHGASIY035147 GWHGASIY011893 GWHGASIY042580 GWHGASIY012009 GWHGASIY013734 GWHGASIY027158 GWHGASIY038185 GWHGASIY011749 GWHGASIY041547 GWHGASIY014897 GWHGASIY024906 GWHGASIY034759 GWHGASIY029277 GWHGASIY041117 GWHGASIY034512 GWHGASIY010316 GWHGASIY040521 GWHGASIY011750 GWHGASIY034670 GWHGASIY001940 GWHGASIY018107 GWHGASIY000500 GWHGASIY027531 GWHGASIY015211
GWHGASIY006676 GWHGASIY040518 GWHGASIY020173

Enzyme classification > EC_3 hydrolases > EC_3.4 hydrolase acting on peptide bond (peptidase) (85):
GWHGASIY000266, GWHGASIY000269, GWHGASIY001290, GWHGASIY001866, GWHGASIY002559, GWHGASIY004203, GWHGASIY004490, GWHGASIY004491, GWHGASIY004492, GWHGASIY004493, GWHGASIY005111, GWHGASIY005978, GWHGASIY006458, GWHGASIY006459, GWHGASIY006477, GWHGASIY008990, GWHGASIY010027, GWHGASIY010111, GWHGASIY010391, GWHGASIY010452, GWHGASIY010453, GWHGASIY010454, GWHGASIY011420, GWHGASIY011769, GWHGASIY012411,
GWHGASIY014150, GWHGASIY014157, GWHGASIY014161, GWHGASIY014163, GWHGASIY015170, GWHGASIY017128, GWHGASIY018191, GWHGASIY018206, GWHGASIY018294, GWHGASIY018295, GWHGASIY019773, GWHGASIY022374, GWHGASIY023271, GWHGASIY023483, GWHGASIY023620, GWHGASIY023626, GWHGASIY023632, GWHGASIY023634, GWHGASIY023999, GWHGASIY024001, GWHGASIY024193, GWHGASIY025703, GWHGASIY026755, GWHGASIY027879, GWHGASIY027988,
GWHGASIY028601, GWHGASIY029087, GWHGASIY029711, GWHGASIY030391, GWHGASIY030392, GWHGASIY030410, GWHGASIY030411, GWHGASIY030412, GWHGASIY030413, GWHGASIY030414, GWHGASIY030415, GWHGASIY030417, GWHGASIY030482, GWHGASIY030974, GWHGASIY032624, GWHGASIY034767, GWHGASIY035003, GWHGASIY035174, GWHGASIY035176, GWHGASIY036087, GWHGASIY036089, GWHGASIY036090, GWHGASIY036091, GWHGASIY036092, GWHGASIY036093,
GWHGASIY036373, GWHGASIY036537, GWHGASIY040686, GWHGASIY041272, GWHGASIY041770, GWHGASIY042300, GWHGASIY042816, GWHGASIY043421, GWHGASIY043728, GWHGASIY043763

Enzyme classification > EC_3 hydrolases > EC_3.5 hydrolase acting on carbon-nitrogen bond, other than peptide bond (4):
- GWHGASIY020265
- GWHGASIY021066
- GWHGASIY021089
- GWHGASIY033609

Enzyme classification > EC_3 hydrolases > EC_3.6 hydrolase acting on acid anhydride (41):
GWHGASIY015772, GWHGASIY043111, GWHGASIY028050, GWHGASIY032760, GWHGASIY018476, GWHGASIY020005, GWHGASIY028049, GWHGASIY009942, GWHGASIY038945, GWHGASIY006441, GWHGASIY002028, GWHGASIY042253, GWHGASIY022375, GWHGASIY030197, GWHGASIY020660, GWHGASIY043107, GWHGASIY032761, GWHGASIY012431, GWHGASIY022010, GWHGASIY033144, GWHGASIY032767, GWHGASIY003785, GWHGASIY018670, GWHGASIY030452, GWHGASIY037368,
GWHGASIY021434, GWHGASIY009170, GWHGASIY012836, GWHGASIY009185, GWHGASIY030338, GWHGASIY043807, GWHGASIY021726, GWHGASIY030337, GWHGASIY015992, GWHGASIY008491, GWHGASIY022126, GWHGASIY026563, GWHGASIY019373, GWHGASIY020663, GWHGASIY025463, GWHGASIY015805

Identifier: 50.3
Parent bin: Enzyme classification
Child terms with annotated genes: Enzyme classification > EC_3 hydrolases > EC_3.1 hydrolase acting on ester bond (33); Enzyme classification > EC_3 hydrolases > EC_3.2 glycosylase (253); Enzyme classification > EC_3 hydrolases > EC_3.4 hydrolase acting on peptide bond (peptidase) (85); Enzyme classification > EC_3 hydrolases > EC_3.5 hydrolase acting on carbon-nitrogen bond, other than peptide bond (4); Enzyme classification > EC_3 hydrolases > EC_3.6 hydrolase acting on acid anhydride (41)
